Pathway: Chloroalkane and chloroalkene degradation - Arcanobacterium canis
KEGG pathway acas00625
Organism: Arcanobacterium canis (Prokaryotes > Bacteria > Actinomycetota > Arcanobacterium)
Projected from a reference pathway through KEGG orthologs, so not all of it need apply to this organism.
Class: Metabolism > Xenobiotics biodegradation and metabolism

[Reactions]
* trans-3-Chloro-2-propene-1-ol => trans-3-Chloroallyl aldehyde. trans-3-Chloro-2-propene-1-ol + NAD+ <=> trans-3-Chloroallyl aldehyde + NADH + H+ (R05233, EC 1.1.1.1). Catalysed by acetaldehyde dehydrogenase / alcohol dehydrogenase: adhE (P7079_00900); alcohol dehydrogenase, propanol-preferring: adhP (P7079_06580).
* cis-3-Chloro-2-propene-1-ol => cis-3-Chloroallyl aldehyde. cis-3-Chloro-2-propene-1-ol + NAD+ <=> cis-3-Chloroallyl aldehyde + NADH + H+ (R05234, EC 1.1.1.1). Catalysed by acetaldehyde dehydrogenase / alcohol dehydrogenase: adhE; alcohol dehydrogenase, propanol-preferring: adhP.
